Organism: Actinacidiphila oryziradicis. Proteins placed by automatic annotation (unreviewed entries).

Member: 6-carboxytetrahydropterin synthase (EC 4.1.2.50). Genes: FCI23_26670 (A0A4U0SGU6)
  7,8-dihydroneopterin 3'-triphosphate + H2O = 6-carboxy-5,6,7,8-tetrahydropterin + triphosphate + acetaldehyde + 2 H(+) [RHEA:27966]

Pathway: 7-cyano-7-deazaguanine biosynthesis (purine metabolism) in Actinacidiphila oryziradicis.
